# Protein translocation > mitochondrion > inner mitochondrion membrane TIM translocation system > accessory PAM module

Organism: Solanum lycopersicum
Source: MapMan bin assignment (MapMan store resource 539)

Protein translocation > mitochondrion > inner mitochondrion membrane TIM translocation system > accessory PAM module > membrane anchor component Tim44 (1):
- LOC101251332 (mitochondrial import inner membrane translocase subunit TIM44-2)

Protein translocation > mitochondrion > inner mitochondrion membrane TIM translocation system > accessory PAM module > chaperone component mtHSP70 (2):
- LOC101244620 (heat shock 70 kDa protein, mitochondrial)
- LOC101267273 (heat shock 70 kDa protein, mitochondrial)

Protein translocation > mitochondrion > inner mitochondrion membrane TIM translocation system > accessory PAM module > associated co-chaperone component Pam16 (4):
LOC101248566, LOC101252892, LOC101259654, Solyc08g069210

Protein translocation > mitochondrion > inner mitochondrion membrane TIM translocation system > accessory PAM module > associated co-chaperone component Pam18 (3):
- LOC101246149 (mitochondrial import inner membrane translocase subunit TIM14-3-like)
- LOC101254748 (mitochondrial import inner membrane translocase subunit TIM14-1)
- LOC101255026 (mitochondrial import inner membrane translocase subunit TIM14-2)

Identifier: 23.2.2.6
Parent bin: Protein translocation > mitochondrion > inner mitochondrion membrane TIM translocation system
Child terms with annotated genes: Protein translocation > mitochondrion > inner mitochondrion membrane TIM translocation system > accessory PAM module > membrane anchor component Tim44 (1); Protein translocation > mitochondrion > inner mitochondrion membrane TIM translocation system > accessory PAM module > chaperone component mtHSP70 (2); Protein translocation > mitochondrion > inner mitochondrion membrane TIM translocation system > accessory PAM module > associated co-chaperone component Pam16 (4); Protein translocation > mitochondrion > inner mitochondrion membrane TIM translocation system > accessory PAM module > associated co-chaperone component Pam18 (3)
